MapMan bin: DNA damage response > nonhomologous end-joining (NHEJ) repair > Ku70-Ku80 helicase complex
Species: Eragrostis curvula
Database: MapMan bin assignment (PLAZA 5.0)
Identifier: 14.4.1
Parent bin: DNA damage response > nonhomologous end-joining (NHEJ) repair
Child terms with annotated genes: DNA damage response > nonhomologous end-joining (NHEJ) repair > Ku70-Ku80 helicase complex > component KU70 (2); DNA damage response > nonhomologous end-joining (NHEJ) repair > Ku70-Ku80 helicase complex > component KU80 (1)

DNA damage response > nonhomologous end-joining (NHEJ) repair > Ku70-Ku80 helicase complex > component KU70 (2):
EJB05_15494 EJB05_57446

DNA damage response > nonhomologous end-joining (NHEJ) repair > Ku70-Ku80 helicase complex > component KU80 (1):
EJB05_03655
